S-adenosyl-L-methionine biosynthesis in Simiduia aestuariiviva

Class: Amino-acid biosynthesis. Proteins placed by automatic annotation (unreviewed entries).

Sub-pathway: S-adenosyl-L-methionine from L-methionine
Step 1 of 1: methionine adenosyltransferase (EC 2.5.1.6). Genes: metK (FHS30_000113, A0A839UNB2)
  L-methionine + ATP + H2O = S-adenosyl-L-methionine + phosphate + diphosphate [RHEA:21080]
